# Chromatin organisation > post-translational histone modification > histone lysine methylation > JmjC group histone demethylase activities > histone demethylase (PKDM9)

Organism: Musa acuminata
Source: MapMan bin assignment (PLAZA 5.0)

Genes assigned to this bin (4):
Ma10_g03830, Ma06_g01490, Ma11_g01940, Ma11_g08350

Identifier: 12.3.3.8.6
Parent bin: Chromatin organisation > post-translational histone modification > histone lysine methylation > JmjC group histone demethylase activities
